Organism: Vibrio sagamiensis NBRC 104589. Proteins placed by automatic annotation (unreviewed entries).

Sub-pathway: GMP from guanine
Step 1 of 1: hypoxanthine phosphoribosyltransferase (EC 2.4.2.8); xanthine phosphoribosyltransferase (EC 2.4.2.22). Genes: gpt (VSA01S_17410, A0A511QEC4)
  GMP + diphosphate = guanine + 5-phospho-alpha-D-ribose 1-diphosphate [RHEA:25424]
  IMP + diphosphate = hypoxanthine + 5-phospho-alpha-D-ribose 1-diphosphate [RHEA:17973]
  XMP + diphosphate = xanthine + 5-phospho-alpha-D-ribose 1-diphosphate [RHEA:10800]

Not placed at a step:
Member: inosine kinase (EC 2.7.1.73). Genes: gsk (VSA01S_22450, A0A511QFP8), gsk (VSA01S_32360, A0A511QIH6)
  guanosine + ATP = GMP + ADP + H(+) [RHEA:27710]
  inosine + ATP = IMP + ADP + H(+) [RHEA:21140]

Pathway: GMP biosynthesis via salvage pathway (purine metabolism) in Vibrio sagamiensis NBRC 104589.
